Phospholipid metabolism in Petrotoga halophila DSM 16923

Class: Lipid metabolism. Proteins placed by automatic annotation (unreviewed entries).

Member: acyl phosphate:glycerol-3-phosphate acyltransferase (EC 2.3.1.275). Genes: plsY (AA81_11960, A0A2S5E9X1), plsY (AA81_09720, A0A2S5EFT1), plsY (AA81_05760, A0A2S5EHU7)
  an acyl phosphate + sn-glycerol 3-phosphate = a 1-acyl-sn-glycero-3-phosphate + phosphate [RHEA:34075]
Member: phosphate acyltransferase (EC 2.3.1.274). Genes: plsX (AA81_11585, A0A2S5EB78)
  a fatty acyl-[ACP] + phosphate = an acyl phosphate + holo-[ACP] [RHEA:42292]
